Folate Metabolism in Ehrlichia ruminantium str Welgevonden
Subsystem of EMBL GEMs Ehrlichia ruminantium str Welgevonden, a genome-scale metabolic model of Ehrlichia ruminantium str Welgevonden. It holds 10 reactions and 4 genes.
The model file names no subsystems; reactions are grouped by the subsystem or pathway that their identifiers have in BiGG, VMH, KEGG or MetaCyc, so a group may be only a fragment of its pathway.

- 2-Amino-4-hydroxy-6-(erythro-1,2,3-trihydroxypropyl)dihydropteridine triphosphate + 3 H2O -> Dihydroneopterin + 2 H+ + 3 Phosphate in the cytosol. Alkaline phosphatase  Dihydroneopterin (EC 3.1.3.1), no gene assigned.
- ATP + Formate + 5,6,7,8-Tetrahydrofolate -> 10-Formyltetrahydrofolate + ADP + Phosphate in the cytosol. Formate-tetrahydrofolate ligase (EC 6.3.4.3), encoded by WP_011155352.1.
- H2O + 5,10-Methenyltetrahydrofolate <-> 10-Formyltetrahydrofolate + H+ in the cytosol. Methenyltetrahydrofolate cyclohydrolase (EC 3.5.4.9), encoded by WP_011155352.1.
- Glycolaldehyde + H2O + Nicotinamide adenine dinucleotide -> Glycolate + 2 H+ + Nicotinamide adenine dinucleotide - reduced in the cytosol. Glycolaldehyde dehydrogenase (EC 1.2.1.21), no gene assigned.
- ATP + 2 Amino 4 hydroxy 6 hydroxymethyl 7 8 dihydropteridine -> AMP + H+ + 2 Amino 4 hydroxy 6 hydroxymethyl 7 8 dihydropteridine diphosphate in the cytosol. 2-amino-4-hydroxy-6-hydroxymethyldihydropteridine diphosphokinase, encoded by WP_011155332.1.
- 4-Aminobenzoate + 2 Amino 4 hydroxy 6 hydroxymethyl 7 8 dihydropteridine diphosphate -> Dihydropteroate + Diphosphate in the cytosol. Dihydropteroate synthase (EC 2.5.1.15), encoded by WP_011155332.1.
- 5,10-Methylenetetrahydrofolate + Nicotinamide adenine dinucleotide phosphate <-> 5,10-Methenyltetrahydrofolate + Nicotinamide adenine dinucleotide phosphate - reduced in the cytosol. Methylenetetrahydrofolate dehydrogenase (NADP) (EC 1.5.1.5), encoded by WP_011155352.1.
- H2O + 5,10-Methenyltetrahydrofolate -> 5-Formyltetrahydrofolate + H+ in the cytosol. Tetrahydrofolate aminomethyltransferase (EC 2.1.2.10), encoded by WP_011155363.1.
- 5-Formyltetrahydrofolate + H+ -> H2O + 5,10-Methenyltetrahydrofolate in the cytosol. Aminomethyltransferase (EC 2.1.2.10), encoded by WP_011155171.1.
- 5-Formyltetrahydrofolate + ATP -> ADP + 5,10-Methenyltetrahydrofolate + Phosphate in the cytosol. 5 formethyltetrahydrofolate cyclo ligase (EC 6.3.3.2), encoded by WP_011155171.1.

Genes: WP_011155332.1, WP_011155171.1, WP_011155352.1, WP_011155363.1